MapMan bin: Protein homeostasis > proteolysis > protease inhibitor activities > Serpin protease inhibitor
Species: Arabidopsis thaliana
Database: MapMan bin assignment (MapMan store resource 532)
Identifier: 19.4.6.1
Parent bin: Protein homeostasis > proteolysis > protease inhibitor activities

Genes assigned to this bin (14):
AT1G51330, AT1G62160, AT1G62170, AT1G63280, AT1G64010, AT1G64020, AT2G26390, AT2G35555, AT2G35580, AT3G45220, CCP3, SERPIN1, SRP2, SRP3
